Organism: Schrenkiella parvula
Source: MapMan bin assignment (PLAZA 5.0)

Genes assigned to this bin (1):
- Sp1g07150

MapMan bin: Coenzyme metabolism > iron-sulfur cluster assembly machinery > plastidial SUF system > assembly phase > SUF-SE sulfur transfer complex > cysteine desulfurase component NFS2
Identifier: 7.11.1.1.2.1
Parent bin: Coenzyme metabolism > iron-sulfur cluster assembly machinery > plastidial SUF system > assembly phase > SUF-SE sulfur transfer complex
